Lysine biosynthesis VI

Organism: Aegilops umbellulata
Source: Plant Reactome R-AUM-1119419; GO: obsolete L-lysine biosynthetic process via diaminopimelate (GO:0009089)

Inferred computationally, by protein orthology, from the curated rice pathway; names of forms and residue numbers follow that pathway's proteins.

Parent pathway: Amino acid biosynthesis

Steps (the source gives no order; links and order are inferred where one step's product is used by another):

Reaction 1: aspartate kinase plastidic
Equation: L-Asp + ATP -> 4-Phospho-L-aspartate + ADP
Compartment: plastid stroma
Catalyst: aspartate kinase, aspartate kinase activity (EC 2.7.2.4)
Where:
  L-Asp = L-aspartate(1-)
  4-Phospho-L-aspartate = 4-phospho-L-aspartic acid
  aspartate kinase = any of Homologues of aspartokinase (LOC_OS03G63330.1), AeUmb.TA1851.r1.3UG0033380, AeUmb.TA1851.r1.5UG0018560
  Homologues of aspartokinase (LOC_OS03G63330.1) = any of AeUmb.TA1851.r1.4UG0045260, AeUmb.TA1851.r1.5UG0047160
Next: step 2

Reaction 2: aspartate-semialdehyde dehydrogenase plastidic
Equation: 4-Phospho-L-aspartate + NADPH + H+ -> L-Aspartate 4-semialdehyde + NADP+ + Pi
Compartment: plastid stroma
Catalyst: AeUmb.TA1851.r1.5UG0039800, aspartate-semialdehyde dehydrogenase (NADP+) activity (EC 1.2.1.11)
Where:
  L-Aspartate 4-semialdehyde = L-aspartic 4-semialdehyde
Follows, from another pathway: aspartate kinase (in Homoserine biosynthesis)
Next: step 3

Reaction 3: dihydrodipicolinate synthase plastidic
Equation: L-Aspartate 4-semialdehyde + PYR -> 2,3-Dihydrodipicolinate + 2 H2O
Compartment: plastid stroma
Catalyst: Homologues of dihydrodipicolinate synthase (LOC_OS04G18200.1), amine-lyase activity (EC 4.3.3)
Where:
  PYR = pyruvate
  2,3-Dihydrodipicolinate = (S)-2,3-dihydrodipicolinic acid
  Homologues of dihydrodipicolinate synthase (LOC_OS04G18200.1) = any of AeUmb.TA1851.r1.2UG0025680, AeUmb.TA1851.r1.2UG0036910
Next: step 4

Reaction 4: dihydrodipicolinate reductase plastidic
Equation: 2,3-Dihydrodipicolinate + H+ + NAD(P)H -> L-2,3,4,5-Tetrahydrodipicolinate + NAD(P)+
Compartment: plastid stroma
Catalyst: dihydrodipicolinate reductase, 4-hydroxy-tetrahydrodipicolinate reductase activity (EC 1.17.1.8)
Where:
  NAD(P)H = any of NADH, NADPH
  L-2,3,4,5-Tetrahydrodipicolinate = (S)-2,3,4,5-tetrahydrodipicolinate(2-)
  NAD(P)+ = any of NAD+, NADP+
  dihydrodipicolinate reductase = any of AeUmb.TA1851.r1.1UG0009370, AeUmb.TA1851.r1.5UG0051780, AeUmb.TA1851.r1.4UG0034260
Follows, from another pathway: dihydrodipicolinate synthase (in Lysine biosynthesis I)
Next: step 5

Reaction 5: diaminopimelate aminotransferase plastidic
Equation: L-2,3,4,5-Tetrahydrodipicolinate + L-Glu + H2O -> LL-2,6-Diaminopimelate + 2OG
Compartment: plastid stroma
Catalyst: diaminopimelate aminotransferase, transaminase activity (EC 2.6.1)
Where:
  L-Glu = L-glutamate(1-)
  LL-2,6-Diaminopimelate = LL-2,6-diaminopimelic acid
  2OG = 2-oxoglutarate(2-)
  diaminopimelate aminotransferase = any of AeUmb.TA1851.r1.4UG0037820, Homologues of diaminopimelate aminotransferase (LOC_Os03g18810)
  Homologues of diaminopimelate aminotransferase (LOC_Os03g18810) = any of AeUmb.TA1851.r1.7UG0026070, AeUmb.TA1851.r1.4UG0030580
Follows, from another pathway: dihydrodipicolinate reductase (in Lysine biosynthesis I)

Reaction 6: diaminopimelate decarboxylase plastidic
Equation: H+ + meso-diaminopimelate -> CO2 + L-Lys
Compartment: plastid stroma
Catalyst: AeUmb.TA1851.r1.6UG0017320, diaminopimelate decarboxylase activity (EC 4.1.1.20)
Where:
  meso-diaminopimelate = meso-2,6-diaminopimelic acid
  L-Lys = L-lysinium(1+)

Members (14): AeUmb.TA1851.r1.1UG0009370, AeUmb.TA1851.r1.2UG0025680, AeUmb.TA1851.r1.2UG0036910, AeUmb.TA1851.r1.3UG0033380, AeUmb.TA1851.r1.4UG0030580, AeUmb.TA1851.r1.4UG0034260, AeUmb.TA1851.r1.4UG0037820, AeUmb.TA1851.r1.4UG0045260, AeUmb.TA1851.r1.5UG0018560, AeUmb.TA1851.r1.5UG0039800, AeUmb.TA1851.r1.5UG0047160, AeUmb.TA1851.r1.5UG0051780, AeUmb.TA1851.r1.6UG0017320, AeUmb.TA1851.r1.7UG0026070